MapMan bin: RNA processing > RNA pseudouridylation > stand-alone pseudouridine synthase activities > RNA pseudouridine synthase *(PUS7)
Species: Solanum tuberosum
Database: MapMan bin assignment (Mercator4 v7, UniTato)
Identifier: 15.6.1.9
Parent bin: RNA processing > RNA pseudouridylation > stand-alone pseudouridine synthase activities

Genes assigned to this bin (1):
- Soltu.DM.03G020120
